MapMan bin: DNA damage response > homologous recombination repair (HR) > BRCC DNA-damage response complex > component BRCC45
Species: Secale cereale
Database: MapMan bin assignment (PLAZA 5.0)
Identifier: 14.3.2.3
Parent bin: DNA damage response > homologous recombination repair (HR) > BRCC DNA-damage response complex

Genes assigned to this bin (1):
- GWHGASIY040310
